Pathway: Nitrogen metabolism - Syntrophobacter fumaroxidans
KEGG pathway sfu00910
Organism: Syntrophobacter fumaroxidans (Prokaryotes > Bacteria > Thermodesulfobacteriota > Syntrophobacter)
Derived from the reference map by orthology, which does not show that the pathway is active here.
Class: Metabolism > Energy metabolism

The biological process of the nitrogen cycle is a complex interplay among different microorganisms catalyzing different reactions, where nitrogen is found in various oxidation states ranging from +5 in nitrate to -3 in ammonia. The core nitrogen cycle involves four reduction pathways and two oxidation pathways. Nitrogen fixation is the process of reducing atmospheric molecular nitrogen to ammonia, a biologically useful reduced form incorporated into amino acids and other vital compounds. The ability of fixing atmospheric nitrogen by the nitrogenase enzyme complex is present in restricted prokaryotes (diazotrophs). The other reduction pathways are assimilatory nitrate reduction and dissimilatory nitrate reduction both for conversion to ammonia, and denitrification. Denitrification is a respiration in which nitrate or nitrite is reduced as a terminal electron acceptor under low oxygen or anoxic conditions, producing gaseous nitrogen compounds (N2, NO and N2O) to the atmosphere. The two oxidation pathways are nitrification and anaerobic ammonium oxidation (anammox). Nitrification is the oxidation of ammonia (NH3) with oxygen into nitrite followed by the oxidation of nitrite into nitrate. The first step is performed by ammonia-oxidizing microorganisms (e.g., Nitrosomonas and Nitrosococcus) and the second step by nitrite-oxidizing microorganisms (e.g., Nitrobacter). Anammox is a biochemical process of oxidizing ammonium (NH4+) into dinitrogen gas (N2) using nitrite as an electron acceptor. It occurs in the anammoxosome, a membrane bound compartment inside the cytoplasm, of anammox bacteria (e.g., Planctomycetes).

## Reactions
* Nitrogen => Ammonia. 16 ATP + Nitrogen + 8 Reduced ferredoxin + 8 H+ + 16 H2O <=> 16 Orthophosphate + 16 ADP + 8 Oxidized ferredoxin + 2 Ammonia + Hydrogen (R05185, EC 1.18.6.1). Catalysed by nitrogenase molybdenum-iron protein alpha chain: Sfum_1016; nitrogenase iron protein NifH: Sfum_1019; nitrogenase molybdenum-iron protein beta chain: Sfum_1015.
* Hydroxylamine => Nitrite. Hydroxylamine + H2O + 4 Ferricytochrome c <=> Nitrite + 4 Ferrocytochrome c + 5 H+ (R10164, EC 1.7.2.6). Catalysed by hydroxylamine dehydrogenase: Sfum_2550.
* Nitric oxide => Nitrous oxide. 2 Nitric oxide + 2 Ferrocytochrome c + 2 H+ <=> Nitrous oxide + 2 Ferricytochrome c + H2O (R00294, EC 1.7.2.5). Catalysed by nitric oxide reductase subunit B: Sfum_2932.
* Nitrite => Ammonia. Ammonia + 2 H2O + 6 Ferricytochrome c <=> Nitrite + 6 Ferrocytochrome c + 6 H+ (R05712, EC 1.7.2.2). Catalysed by nitrite reductase (cytochrome c-552): respiratory (Sfum_2398); cytochrome c nitrite reductase small subunit: Sfum_2399.
* Carbamoyl phosphate => Carbamate. ATP + Carbamate <=> ADP + Carbamoyl phosphate (R01395, EC 2.7.2.2). Catalysed by carbamate kinase: Sfum_0047.
* Ammonia => L-Glutamine. ATP + L-Glutamate + Ammonia <=> ADP + Orthophosphate + L-Glutamine (R00253, EC 6.3.1.2). Catalysed by glutamine synthetase: Sfum_0576.
* L-Glutamate <=> Ammonia. L-Glutamate + NAD+ + H2O <=> 2-Oxoglutarate + Ammonia + NADH + H+ (R00243, EC 1.4.1.3). Catalysed by glutamate dehydrogenase (NAD(P)+): Sfum_3244, Sfum_3265.
* L-Glutamate <=> Ammonia. L-Glutamate + NADP+ + H2O <=> 2-Oxoglutarate + Ammonia + NADPH + H+ (R00248, EC 1.4.1.13, 1.4.1.3). Catalysed by glutamate dehydrogenase (NAD(P)+): Sfum_3244, Sfum_3265; glutamate synthase (NADPH) large chain: Sfum_1724; glutamate synthase (NADPH) small chain: Sfum_2150.
* L-Glutamine => L-Glutamate. 2 L-Glutamate + NADP+ <=> L-Glutamine + 2-Oxoglutarate + NADPH + H+ (R00114, EC 1.4.1.13). Catalysed by glutamate synthase (NADPH) large chain: Sfum_1724; glutamate synthase (NADPH) small chain: Sfum_2150.
* Hydroxylamine => Ammonia. Ammonia + NAD+ + H2O <=> Hydroxylamine + NADH + H+ (R00143, EC 1.7.99.1). Catalysed by hydroxylamine reductase: Sfum_3446.
* Nitrile => Ammonia. Nitrile + 2 H2O <=> Carboxylate + Ammonia (R00540, EC 3.5.5.1). Catalysed by nitrilase: Sfum_2312.

## Modules complete in this genome
* Nitrogen fixation, nitrogen => ammonia (M00175)
